Path2Models BMID000000141058: Steroid biosynthesis
Organism: Burkholderia glumae (strain BGR1)
3 reactions and 3 genes.
The model assigns no subsystems; reactions are grouped by the KEGG pathway of their KEGG reaction, so a group may be only a fragment of its pathway. Arrows are two-way because the pipeline did not curate directions.

- 2 Farnesyl diphosphate <-> diphosphate(3-) + presqualene diphosphate in the intracellular. farnesyl-diphosphate:farnesyl-diphosphate farnesyltransferase (EC 2.5.1.-, 2.5.1.103, 2.5.1.21, 2.5.1.96), encoded by bglu_2g21520 or MetaCyc_GJI5_5655_MONOMER or MetaCyc_GJI5_5776_MONOMER. KEGG R00702.
- H(+) + presqualene diphosphate + NADPH <-> diphosphate(3-) + squalene + NADP(+) in the intracellular. presqualene-diphosphate diphosphate-lyase (reducing, squalene-forming) (EC 1.3.1.-, 1.3.1.96, 2.5.1.21), encoded by bglu_2g21520 or MetaCyc_GJI5_5655_MONOMER or MetaCyc_GJI5_5776_MONOMER. KEGG R02872.
- H(+) + squalene + dioxygen + NADPH <-> (S)-2,3-epoxysqualene + H2O + NADP(+) in the intracellular. squalene,NADPH:oxygen oxidoreductase (2,3-epoxidizing) (EC 1.14.13.132, 1.14.99.7), no gene assigned. KEGG R02874.

Genes: bglu_2g21520, MetaCyc_GJI5_5655_MONOMER, MetaCyc_GJI5_5776_MONOMER